Cellular respiration
Chenopodium quinoa, MapMan bin assignment (PLAZA 5.0)

Identifier: 2
Child terms with annotated genes: Cellular respiration > glycolysis (48); Cellular respiration > pyruvate oxidation (11); Cellular respiration > tricarboxylic acid cycle (66); Cellular respiration > oxidative phosphorylation (176)

Cellular respiration > glycolysis (48):
AUR62004752, AUR62005117, AUR62009218, AUR62010935, AUR62012092, AUR62012469, AUR62012719, AUR62012760, AUR62014938, AUR62017160, AUR62021361, AUR62021447, AUR62022238, AUR62025870, AUR62029205, AUR62031595, AUR62035185, AUR62035644, LOC110684055, LOC110688333, LOC110688416, LOC110688847, LOC110692319, LOC110693342, LOC110702146,
LOC110702866, LOC110703040, LOC110705588, LOC110709420, LOC110710411, LOC110711409, LOC110712417, LOC110715298, LOC110716273, LOC110717849, LOC110718083, LOC110719076, LOC110722396, LOC110727082, LOC110729370, LOC110729895, LOC110730918, LOC110731289, LOC110731323, LOC110736946, LOC110738776, LOC110739848, LOC110740237

Cellular respiration > pyruvate oxidation (11):
AUR62029539, AUR62029978, AUR62030011, AUR62034803, AUR62037785, LOC110698093, LOC110711593, LOC110713867, LOC110717420, LOC110718206, LOC110720264

Cellular respiration > tricarboxylic acid cycle (66):
- LOC110710061 (succinate dehydrogenase assembly factor 2, mitochondrial-like)
- AUR62010038
- AUR62036097
- LOC110718206 (dihydrolipoyl dehydrogenase, mitochondrial)
- AUR62012872
- LOC110740304 (succinate dehydrogenase [ubiquinone] iron-sulfur subunit 2, mitochondrial-like)
- AUR62016372
- LOC110698816 (2-oxoglutarate dehydrogenase, mitochondrial-like)
- LOC110716262 (succinate--CoA ligase [ADP-forming] subunit alpha-2, mitochondrial-like)
- LOC110721588 (NAD-dependent malic enzyme 65 kDa isoform, mitochondrial-like)
- LOC110727239 (isocitrate dehydrogenase [NAD] regulatory subunit 1, mitochondrial-like)
- AUR62041368
- LOC110685327 (NAD-dependent malic enzyme 59 kDa isoform, mitochondrial-like)
- AUR62020205
- LOC110736916 (succinate dehydrogenase [ubiquinone] flavoprotein subunit, mitochondrial-like)
- AUR62031035
- LOC110698479 (2-oxoglutarate dehydrogenase, mitochondrial-like)
- LOC110702017 (succinate dehydrogenase [ubiquinone] cytochrome b subunit, mitochondrial-like)
- LOC110682933 (putative aconitate hydratase, cytoplasmic)
- LOC110696880 (2-oxoglutarate dehydrogenase, mitochondrial-like)
- LOC110681960 (succinate--CoA ligase [ADP-forming] subunit beta, mitochondrial)
- LOC110685786 (succinate dehydrogenase [ubiquinone] flavoprotein subunit, mitochondrial-like)
- AUR62017860
- LOC110681710 (succinate dehydrogenase [ubiquinone] iron-sulfur subunit 3, mitochondrial-like)
- LOC110698677 (citrate synthase, mitochondrial-like)
- AUR62026969
- LOC110737759 (malate dehydrogenase, mitochondrial-like)
- LOC110737771 (succinate dehydrogenase subunit 5, mitochondrial-like)
- LOC110694712 (2-oxoglutarate dehydrogenase, mitochondrial-like)
- LOC110697688 (isocitrate dehydrogenase [NAD] catalytic subunit 5, mitochondrial-like)
- LOC110689591 (putative aconitate hydratase, cytoplasmic)
- AUR62039829
- LOC110702094 (succinate--CoA ligase [ADP-forming] subunit alpha-2, mitochondrial-like)
- LOC110703709 (putative aconitate hydratase, cytoplasmic)
- LOC110738453 (isocitrate dehydrogenase [NAD] regulatory subunit 1, mitochondrial-like)
- LOC110731316 (dihydrolipoyllysine-residue succinyltransferase component of 2-oxoglutarate dehydrogenase complex 1, mitochondrial-like)
- AUR62041095
- LOC110682479 (succinate dehydrogenase [ubiquinone] flavoprotein subunit, mitochondrial-like)
- AUR62044244
- AUR62032207
- LOC110713881 (NAD-dependent malic enzyme 59 kDa isoform, mitochondrial-like)
- LOC110711834 (succinate dehydrogenase [ubiquinone] iron-sulfur subunit 2, mitochondrial-like)
- LOC110700449 (succinate dehydrogenase subunit 7A, mitochondrial-like)
- LOC110688188 (succinate dehydrogenase subunit 6, mitochondrial-like)
- LOC110727946 (fumarate hydratase 1, mitochondrial)
- AUR62011331
- LOC110709238 (succinate dehydrogenase subunit 5, mitochondrial-like)
- LOC110690203 (succinate dehydrogenase assembly factor 2, mitochondrial-like)
- LOC110735841 (putative aconitate hydratase, cytoplasmic)
- LOC110717784 (succinate dehydrogenase [ubiquinone] iron-sulfur subunit 3, mitochondrial-like)
- LOC110724691 (2-oxoglutarate dehydrogenase, mitochondrial-like)
- AUR62013031
- LOC110725120 (NAD-dependent malic enzyme 59 kDa isoform, mitochondrial-like)
- AUR62005148
- AUR62000179
- LOC110720454 (NAD-dependent malic enzyme 65 kDa isoform, mitochondrial)
- LOC110705070 (2-oxoglutarate dehydrogenase, mitochondrial-like)
- AUR62012728
- AUR62026967
- LOC110689783 (fumarate hydratase 1, mitochondrial-like)
- LOC110735398 (2-oxoglutarate dehydrogenase, mitochondrial-like)
- AUR62041365
- LOC110724961 (isocitrate dehydrogenase [NAD] catalytic subunit 5, mitochondrial-like)
- AUR62016730
- LOC110740099 (isocitrate dehydrogenase [NAD] regulatory subunit 1, mitochondrial-like)
- AUR62030011

Cellular respiration > oxidative phosphorylation (176):
AUR62001203, AUR62002062, AUR62002207, AUR62004481, AUR62004935, AUR62005586, AUR62006451, AUR62007498, AUR62010135, AUR62010388, AUR62010500, AUR62010838, AUR62011572, AUR62011575, AUR62013127, AUR62015196, AUR62015428, AUR62015492, AUR62016156, AUR62016389, AUR62016412, AUR62016830, AUR62017400, AUR62017433, AUR62017658,
AUR62017789, AUR62018789, AUR62019837, AUR62020709, AUR62021363, AUR62022056, AUR62022170, AUR62022250, AUR62022358, AUR62023515, AUR62023535, AUR62023988, AUR62024144, AUR62024379, AUR62024869, AUR62025806, AUR62025859, AUR62028015, AUR62028171, AUR62028176, AUR62028527, AUR62029587, AUR62029604, AUR62030482, AUR62030679,
AUR62030692, AUR62030697, AUR62030891, AUR62030892, AUR62031027, AUR62031127, AUR62031965, AUR62032260, AUR62032483, AUR62032766, AUR62033936, AUR62034294, AUR62035137, AUR62035909, AUR62036338, AUR62037409, AUR62038855, AUR62039759, AUR62040659, AUR62040995, AUR62041355, AUR62042115, AUR62042328, AUR62042330, AUR62042333,
AUR62042354, AUR62042809, AUR62043788, LOC110681886, LOC110682198, LOC110682513, LOC110682514, LOC110682782, LOC110683180, LOC110683397, LOC110683482, LOC110684237, LOC110684631, LOC110685434, LOC110685820, LOC110685821, LOC110686137, LOC110686160, LOC110686838, LOC110688002, LOC110688244, LOC110688329, LOC110688811, LOC110688846, LOC110689700,
LOC110691320, LOC110692321, LOC110692487, LOC110692800, LOC110693524, LOC110693718, LOC110693758, LOC110694233, LOC110695504, LOC110696606, LOC110698465, LOC110698824, LOC110700442, LOC110700698, LOC110701174, LOC110701317, LOC110702886, LOC110703097, LOC110703393, LOC110705085, LOC110705463, LOC110705671, LOC110706622, LOC110706798, LOC110706954,
LOC110707225, LOC110709670, LOC110711113, LOC110713261, LOC110714237, LOC110714339, LOC110714445, LOC110716809, LOC110716817, LOC110717437, LOC110717646, LOC110718351, LOC110718369, LOC110720261, LOC110720268, LOC110720470, LOC110720472, LOC110721411, LOC110721569, LOC110721572, LOC110721928, LOC110722086, LOC110722407, LOC110725154, LOC110726343,
LOC110727139, LOC110727153, LOC110727198, LOC110728026, LOC110729446, LOC110729842, LOC110730255, LOC110730679, LOC110731751, LOC110731838, LOC110732457, LOC110732687, LOC110733925, LOC110734419, LOC110735116, LOC110735176, LOC110736498, LOC110736653, LOC110737100, LOC110737141, LOC110737642, LOC110738962, LOC110738974, LOC110738998, LOC110740016,
LOC110740017
